AGORA2 Bifidobacterium longum subsp infantis BT1: Vitamin B2 metabolism
Organism: Bifidobacterium longum subsp infantis BT1
12 reactions and 10 genes.

reaction | equation | compartment | EC | gene rule | PMID
3,4-Dihydroxy-2-butanone-4-phosphate synthase | D-ribulose 5-phosphate(2-) => 3,4-dihydroxy-2-butanone 4-phosphate + Formate + H+ | cytosol | 4.1.99.12 | Bifidobacterium_longum_subsp_infantis_BT1__.RAST.CDS.1049 and Bifidobacterium_longum_subsp_infantis_BT1__.RAST.CDS.1049 | -
riboflavin synthase | 4-(1-D-Ribitylamino)-5-aminouracil + 3,4-dihydroxy-2-butanone 4-phosphate => 6,7-Dimethyl-8-(1-D-ribityl)lumazine + 2 H2O + phosphate | cytosol | 2.5.1.9 | Bifidobacterium_longum_subsp_infantis_BT1__.RAST.CDS.1050 | -
riboflavin synthase | 2 6,7-Dimethyl-8-(1-D-ribityl)lumazine => 4-(1-D-Ribitylamino)-5-aminouracil + Riboflavin | cytosol | 2.5.1.9 | Bifidobacterium_longum_subsp_infantis_BT1__.RAST.CDS.1048 | -
Riboflavin Kinase | ATP + Riboflavin => ADP + FMN + H+ | cytosol | 2.7.1.26 | Bifidobacterium_longum_subsp_infantis_BT1__.RAST.CDS.289 and Bifidobacterium_longum_subsp_infantis_BT1__.RAST.CDS.289 | -
FMN Adenylyltransferase | ATP + FMN + H+ => FAD + Diphosphate | cytosol | 2.7.7.2 | Bifidobacterium_longum_subsp_infantis_BT1__.RAST.CDS.289 and Bifidobacterium_longum_subsp_infantis_BT1__.RAST.CDS.289 | -
Ferroxidase | 4 Fe2+ + 4 H+ + O2 => 4 Fe3+ + 2 H2O | cytosol | 1.16.3.1 | Bifidobacterium_longum_subsp_infantis_BT1__.RAST.CDS.661 | -
GTP cyclohydrolase II | GTP + 3 H2O => 2,5-Diamino-6-hydroxy-4-(5-phosphoribosylamino)-pyrimidine + Formate + 2 H+ + Diphosphate | cytosol | 3.5.4.25 | Bifidobacterium_longum_subsp_infantis_BT1__.RAST.CDS.1049 | -
diaminohydroxyphosphoribosylaminopyrimidine deaminase | 2,5-Diamino-6-hydroxy-4-(5-phosphoribosylamino)-pyrimidine + H2O + H+ => 5-Amino-6-(5-phosphoribosylamino)uracil + Ammonium | cytosol | 3.5.4.26 | Bifidobacterium_longum_subsp_infantis_BT1__.RAST.CDS.1047 and Bifidobacterium_longum_subsp_infantis_BT1__.RAST.CDS.1047 | -
5-amino-6-(5-phosphoribosylamino)uracil reductase | 5-Amino-6-(5-phosphoribosylamino)uracil + H+ + NADPH => 5-Amino-6-(5-phosphoribitylamino)uracil + NADP+ | cytosol | 1.1.1.193 | Bifidobacterium_longum_subsp_infantis_BT1__.RAST.CDS.1047 | -
pyrimidine phosphatase | 5-Amino-6-(5-phosphoribitylamino)uracil + H2O => 4-(1-D-Ribitylamino)-5-aminouracil + phosphate | cytosol | 3.1.3.- | - | -
GTP diphosphokinase | ATP + GTP => AMP + Guanosine 3-diphosphate 5-triphosphate + H+ | cytosol | 2.7.6.5 | Bifidobacterium_longum_subsp_infantis_BT1__.RAST.CDS.1722 or Bifidobacterium_longum_subsp_infantis_BT1__.RAST.CDS.1677 | -
5-Nucleotidase (dTMP) | H2O + NMN => phosphate + N-Ribosylnicotinamide | cytosol | 3.1.3.35, 3.1.3.5, 3.1.3.89 | Bifidobacterium_longum_subsp_infantis_BT1__.RAST.CDS.1409 or Bifidobacterium_longum_subsp_infantis_BT1__.RAST.CDS.256 | -

Genes: Bifidobacterium_longum_subsp_infantis_BT1__.RAST.CDS.1047, Bifidobacterium_longum_subsp_infantis_BT1__.RAST.CDS.1049, Bifidobacterium_longum_subsp_infantis_BT1__.RAST.CDS.661, Bifidobacterium_longum_subsp_infantis_BT1__.RAST.CDS.289, Bifidobacterium_longum_subsp_infantis_BT1__.RAST.CDS.1722, Bifidobacterium_longum_subsp_infantis_BT1__.RAST.CDS.1677, Bifidobacterium_longum_subsp_infantis_BT1__.RAST.CDS.1409, Bifidobacterium_longum_subsp_infantis_BT1__.RAST.CDS.256, Bifidobacterium_longum_subsp_infantis_BT1__.RAST.CDS.1050, Bifidobacterium_longum_subsp_infantis_BT1__.RAST.CDS.1048